# Secondary bile acid biosynthesis - Gordonia alkanivorans
KEGG pathway gav00121
Organism: Gordonia alkanivorans (Prokaryotes > Bacteria > Actinomycetota > Gordonia)
Derived from the reference map by orthology, which does not show that the pathway is active here.
Class: Metabolism > Lipid metabolism

The secondary bile acids are derived from the primary bile acids by the enzymatic action of intestinal bacteria through the process of deconjugation and dehydroxylation. The secondary bile acids in humans include deoxycholic acid and lithocholic acid, formed from the 7alpha-dehydroxylation of cholic acid and chenodeoxycholic acid, respectively.

Genes
  C5O27_05690: SDR family NAD(P)-dependent oxidoreductase [K00076; EC 1.1.1.159]
